Pathway: beta-Lactam resistance - Bacillus amyloliquefaciens XH7
KEGG pathway bxh01501
Organism: Bacillus amyloliquefaciens XH7 (Prokaryotes > Bacteria > Bacilli > Bacillus)
The steps and any description are KEGG's general ones. This genome's genes are matched to them by orthology.
Class: Human Diseases > Drug resistance: antimicrobial

[Interactions and regulation (reference wiring, genes placed by orthology)]
* Key: -> activation, -| inhibition, => induced expression, =| repressed expression, --- binding, -+- dissociation, ..> indirect effect, -/- lost interaction, ... state change.
* penP -| beta-Lactam antibiotics
* beta-Lactam antibiotics -| ponA; pbpF; yvcC/BAXH7_00777 [abcA]
* beta-Lactam antibiotics -> oppA group (oppA, oppB, oppC, oppD, oppF) (indirect effect)
* oppA group -> ybbD (indirect effect)
* blm -| beta-Lactam antibiotics

[Genes]
* ybbD (BAXH7_00174): putative beta-hexosaminidase, putative lipoprotein [K01207; EC 3.2.1.52]
* oppA (BAXH7_02428): oligopeptide ABC transporter (binding protein) [K15580]
* oppB (BAXH7_02427): oligopeptide ABC transporter (permease) [K15581]
* oppC (BAXH7_02426): oligopeptide ABC transporter (permease) [K15582]
* oppD (BAXH7_02425): oligopeptide ABC transporter (ATP-binding protein) [K15583]
* oppF (BAXH7_02424): oligopeptide ABC transporter (ATP-binding protein) [K10823]
* penP (BAXH7_02279): Beta-lactamase [K17836; EC 3.5.2.6]
* BAXH7_00777: ABC transporter, permease/ATP-binding protein [K18104; EC 7.6.2.2]
* yvcC (BAXH7_03613): putative ABC transporter (ATP-binding protein) [K18104; EC 7.6.2.2]
* ponA (BAXH7_01215): peptidoglycan glycosyltransferase (penicillin-binding proteins 1A and 1B) [K05366; EC 2.4.99.28, 3.4.16.4]
* pbpF (BAXH7_00995): penicillin-binding protein 2C required for spore germination [K12555; EC 2.4.99.28, 3.4.16.4]
* blm (BAXH7_02383): beta-lactamase II precursor (Penicillinase) (Cephalosporinase) [K17837; EC 3.5.2.6]
